# Biotin metabolism - Moraxella nasicaprae
KEGG pathway mnc00780
Organism: Moraxella nasicaprae (Prokaryotes > Bacteria > other Gammaproteobacteria > Moraxella)
Genes are placed on KEGG's reference pathway by orthology. The organism may not use every step.
Class: Metabolism > Metabolism of cofactors and vitamins

Biotin (vitamin H or vitamin B7) is the essential cofactor of biotin-dependent carboxylases, such as pyruvate carboxylase and acetyl-CoA carboxylase. Mammals cannot synthesize biotin, while in bacteria, fungi, and plants it is synthesized from pimelate thioester through different pathways. In E. coli and many organisms, pimelate thioester is derived from malonyl-ACP. The pathway starts with the methylation to malonyl-ACP methyl ester, followed by the fatty acid chain elongation cycle to form pimeloyl-ACP methyl ester, which is then demethylated to form pimeloyl-ACP. Pimeloyl-ACP is converted to biotin through the final four steps in the biotin bicyclic ring assembly, which are conserved among biotin-producing organisms. In B. subtilis, biotin is derived from pimeloyl-ACP formed by oxidative cleavage of long-chain acyl-ACPs. Some bacteria synthesize biotin from pimeloyl-CoA derived from pimelate. Biotin is covalently attached to biotin-dependent carboxylase by biotin protein ligase, also known as holocarboxylase synthase in mammals, to form an active holocarboxylase. After degradation of the biotinylated carboxylase into biocytin, it is further degraded by biotinidase to release free biotin, which is recycled in holocarboxylase synthesis. Biotin is catabolized by beta-oxidation of the valeric acid side chain or oxidation of sulfur in the heterocyclic ring.

## Pimeloyl-ACP biosynthesis, BioC-BioH pathway, malonyl-ACP => pimeloyl-ACP (module M00572, partly present)
1) Malonyl-[acyl-carrier protein] => Malonyl-[acp] methyl ester. Reaction R09543. No gene is listed for this step.
2) Malonyl-[acp] methyl ester => 3-Ketoglutaryl-[acp] methyl ester. Malonyl-[acp] methyl ester + Malonyl-[acyl-carrier protein] <=> 3-Ketoglutaryl-[acp] methyl ester + CO2 + Acyl-carrier protein (R10115, EC 2.3.1.179, 2.3.1.41). Catalysed by 3-oxoacyl-[acyl-carrier-protein] synthase I: LU297_06260; 3-oxoacyl-[acyl-carrier-protein] synthase II: fabF (LU297_05080).
3) 3-Ketoglutaryl-[acp] methyl ester => 3-Hydroxyglutaryl-[acp] methyl ester. 3-Ketoglutaryl-[acp] methyl ester + NADPH + H+ <=> 3-Hydroxyglutaryl-[acp] methyl ester + NADP+ (R10116, EC 1.1.1.100). Catalysed by 3-oxoacyl-[acyl-carrier protein] reductase: LU297_01640, fabG (LU297_03360).
4) 3-Hydroxyglutaryl-[acp] methyl ester => Enoylglutaryl-[acp] methyl ester. 3-Hydroxyglutaryl-[acp] methyl ester <=> Enoylglutaryl-[acp] methyl ester + H2O (R10117, EC 4.2.1.59). Catalysed by 3-hydroxyacyl-[acyl-carrier-protein] dehydratase: fabZ (LU297_01335).
5) Enoylglutaryl-[acp] methyl ester => Glutaryl-[acp] methyl ester. Enoylglutaryl-[acp] methyl ester + NADPH + H+ <=> Glutaryl-[acp] methyl ester + NADP+ (R10118, EC 1.3.1.10). Catalysed by enoyl-[acyl-carrier protein] reductase I: LU297_09530.
6) Glutaryl-[acp] methyl ester => 3-Ketopimeloyl-[acp] methyl ester. Glutaryl-[acp] methyl ester + Malonyl-[acyl-carrier protein] <=> 3-Ketopimeloyl-[acp] methyl ester + CO2 + Acyl-carrier protein (R10119, EC 2.3.1.179, 2.3.1.41). Catalysed by 3-oxoacyl-[acyl-carrier-protein] synthase I: LU297_06260; 3-oxoacyl-[acyl-carrier-protein] synthase II: fabF.
7) 3-Ketopimeloyl-[acp] methyl ester => 3-Hydroxypimeloyl-[acp] methyl ester. 3-Ketopimeloyl-[acp] methyl ester + NADPH + H+ <=> 3-Hydroxypimeloyl-[acp] methyl ester + NADP+ (R10120, EC 1.1.1.100). Catalysed by 3-oxoacyl-[acyl-carrier protein] reductase: LU297_01640, fabG.
8) 3-Hydroxypimeloyl-[acp] methyl ester => Enoylpimeloyl-[acp] methyl ester. 3-Hydroxypimeloyl-[acp] methyl ester <=> Enoylpimeloyl-[acp] methyl ester + H2O (R10121, EC 4.2.1.59). Catalysed by 3-hydroxyacyl-[acyl-carrier-protein] dehydratase: fabZ.
9) Enoylpimeloyl-[acp] methyl ester => Pimeloyl-[acyl-carrier protein] methyl ester. Enoylpimeloyl-[acp] methyl ester + NADPH + H+ <=> Pimeloyl-[acyl-carrier protein] methyl ester + NADP+ (R10122, EC 1.3.1.10). Catalysed by enoyl-[acyl-carrier protein] reductase I: LU297_09530.
10) Pimeloyl-[acyl-carrier protein] methyl ester => Pimeloyl-[acyl-carrier protein]. Reaction R09725. No gene is listed for this step.

## Biotin biosynthesis, pimeloyl-ACP/CoA => biotin (module M00123, partly present)
1) Pimeloyl-[acyl-carrier protein] => 8-Amino-7-oxononanoate. Reaction R10124. No gene is listed for this step.
2) New starting compound: Pimeloyl-CoA => 8-Amino-7-oxononanoate. Reaction R03210. No gene is listed for this step.
3) 8-Amino-7-oxononanoate => 7,8-Diaminononanoate. S-Adenosyl-L-methionine + 8-Amino-7-oxononanoate <=> S-Adenosyl-4-methylthio-2-oxobutanoate + 7,8-Diaminononanoate (R03231, EC 2.6.1.62). Catalysed by adenosylmethionine---8-amino-7-oxononanoate aminotransferase: bioA (LU297_04325).
4) 7,8-Diaminononanoate => Dethiobiotin. ATP + 7,8-Diaminononanoate + CO2 <=> ADP + Orthophosphate + Dethiobiotin (R03182, EC 6.3.3.3). Catalysed by dethiobiotin synthetase: bioD (LU297_04310).
5) Dethiobiotin => Biotin. Dethiobiotin + Sulfur donor + 2 S-Adenosyl-L-methionine + 2 e- + 2 H+ <=> Biotin + 2 L-Methionine + 2 5'-Deoxyadenosine (R01078, EC 2.8.1.6). Catalysed by biotin synthase: bioB (LU297_03090).

## Further reactions
8-Amino-7-(carboxyamino)nonanoate => Dethiobiotin. 8-Amino-7-(carboxyamino)nonanoate + ATP <=> Dethiobiotin + ADP + Orthophosphate (R12934, EC 6.3.3.3). Catalysed by dethiobiotin synthetase: bioD.
Biotin => Biotinyl-5'-AMP. ATP + Biotin <=> Diphosphate + Biotinyl-5'-AMP (R01074, EC 6.3.4.15). Catalysed by BirA family transcriptional regulator, biotin operon repressor / biotin---[acetyl-CoA-carboxylase] ligase: LU297_06735.
Biotinyl-5'-AMP => Holo-[carboxylase]. Biotinyl-5'-AMP + Apo-[carboxylase] <=> AMP + Holo-[carboxylase] (R05145, EC 6.3.4.15). Catalysed by BirA family transcriptional regulator, biotin operon repressor / biotin---[acetyl-CoA-carboxylase] ligase: LU297_06735.
